A KEGG organism pathway
Organism: Thermoanaerobacterium saccharolyticum (Prokaryotes > Bacteria > Clostridia > Thermoanaerobacterium)
Derived from the reference map by orthology, which does not show that the pathway is active here.

## Reactions
* Sedoheptulose 7-phosphate <=> D-glycero-beta-D-manno-Heptose 7-phosphate (R05645, EC 5.3.1.28). Catalysed by D-sedoheptulose 7-phosphate isomerase: Tsac_0265.
* Sedoheptulose 7-phosphate <=> D-glycero-alpha-D-manno-Heptose 7-phosphate (R09769, EC 5.3.1.28). Catalysed by D-sedoheptulose 7-phosphate isomerase: Tsac_0265.

Name of this pathway: Lipopolysaccharide biosynthesis - Thermoanaerobacterium saccharolyticum
KEGG pathway tsh00540
Class: Metabolism > Glycan biosynthesis and metabolism

Lipopolysaccharide (LPS) is the major component of the outer membrane of Gram-negative bacteria consisting of three domains: a hydrophobic anchor called lipid A, a non-repeating core oligosaccharide (OS) and a repetitive glycan polymer called O-antigen or O-polysaccharide (O-PS). The enzymes for the biosynthesis of lipid A are well conserved among Gram-negative bacterial species. The core OS connecting lipid A with O-antigen is divided into inner and outer parts. Five core types, K-12 and R1-R4, are identified in Escherichia coli, with the common inner part composed of Kdo (ketodeoxyoctulosonic acid) and Hep (heptose) residues and the outer part made of various sugar residues. O-antigen is the most variable part used for serotyping of pathogenic Escherichia coli, where about 170 types are known. All three domains are involved in toxicity, pathogenicity, antimicrobial resistance and other activities.
